# Taurine and hypotaurine metabolism - Vagococcus lutrae
KEGG pathway vlu00430
Organism: Vagococcus lutrae (Prokaryotes > Bacteria > Bacilli > Vagococcus)
Genes are placed on KEGG's reference pathway by orthology. The organism may not use every step.
Only part of this genome's gene assignments is listed here.
Class: Metabolism > Metabolism of other amino acids

Phosphate acetyltransferase-acetate kinase pathway, acetyl-CoA => acetate (module M00579, complete in this genome)
Step 1: Acetyl-CoA <=> Acetyl phosphate. Acetyl-CoA + Orthophosphate <=> CoA + Acetyl phosphate (R00230, EC 2.3.1.8). Catalysed by phosphate acetyltransferase: pta (M2919_06310).
Step 2: Acetyl phosphate <=> Acetate. ATP + Acetate <=> ADP + Acetyl phosphate (R00315, EC 2.7.2.1). Catalysed by acetate kinase: M2919_05020.

Further reactions
- L-Alanine <=> Pyruvate. L-Alanine + NAD+ + H2O <=> Pyruvate + Ammonia + NADH + H+ (R00396, EC 1.4.1.1). Catalysed by alanine dehydrogenase: ald (M2919_00975).

Modules complete in this genome
- Phosphate acetyltransferase-acetate kinase pathway, acetyl-CoA => acetate (M00579)
